L-serine biosynthesis in Porphyromonas cangingivalis

Class: Amino-acid biosynthesis. Proteins placed by automatic annotation (unreviewed entries).

Sub-pathway: L-serine from 3-phospho-D-glycerate
Step 2 of 3: phosphoserine transaminase (EC 2.6.1.52). Genes: serC (HQ35_03390, A0A0A2EWP4)
  O-phospho-L-serine + 2-oxoglutarate = 3-phosphooxypyruvate + L-glutamate [RHEA:14329]
  4-(phosphooxy)-L-threonine + 2-oxoglutarate = (R)-3-hydroxy-2-oxo-4-phosphooxybutanoate + L-glutamate [RHEA:16573]
Step 3 of 3: phosphoserine phosphatase (EC 3.1.3.3). Genes: HQ35_10120 (A0A099WVG3)
  O-phospho-L-serine + H2O = L-serine + phosphate [RHEA:21208]
  O-phospho-D-serine + H2O = D-serine + phosphate [RHEA:24873]
